Coenzyme A biosynthesis in Blautia segnis

Class: Cofactor biosynthesis. Proteins placed by automatic annotation (unreviewed entries).

Sub-pathway: CoA from (R)-pantothenate
Step 1 of 5: pantothenate kinase (EC 2.7.1.33). Genes: coaX (H8S54_11375, A0A8I0DRL6)
  (R)-pantothenate + ATP = (R)-4'-phosphopantothenate + ADP + H(+) [RHEA:16373]
Step 3 of 5: phosphopantothenoylcysteine decarboxylase (EC 4.1.1.36); phosphopantothenate--cysteine ligase (CTP) (EC 6.3.2.5). Genes: coaBC (H8S54_11385, A0A8I0DSB8)
  N-[(R)-4-phosphopantothenoyl]-L-cysteine + H(+) = (R)-4'-phosphopantetheine + CO2 [RHEA:16793]
  (R)-4'-phosphopantothenate + L-cysteine + CTP = N-[(R)-4-phosphopantothenoyl]-L-cysteine + CMP + diphosphate + H(+) [RHEA:19397]
Step 4 of 5: pantetheine-phosphate adenylyltransferase (EC 2.7.7.3). Genes: coaD (H8S54_08615, A0A8I0AFR8)
  (R)-4'-phosphopantetheine + ATP + H(+) = 3'-dephospho-CoA + diphosphate [RHEA:19801]
Step 5 of 5: dephospho-CoA kinase (EC 2.7.1.24). Genes: coaE (H8S54_11185, A0A8I0AK66)
  3'-dephospho-CoA + ATP = ADP + CoA + H(+) [RHEA:18245]
